Myo-inositol biosynthesis in Fusarium subglutinans

Class: Polyol metabolism. Proteins placed by automatic annotation (unreviewed entries).

Sub-pathway: myo-inositol from D-glucose 6-phosphate
Step 1 of 2: inositol-3-phosphate synthase (EC 5.5.1.4). Genes: FSUBG_8609 (A0A8H5UTY8)
  D-glucose 6-phosphate = 1D-myo-inositol 3-phosphate [RHEA:10716]
Step 2 of 2: inositol-phosphate phosphatase (EC 3.1.3.25). Genes: FSUBG_13532 (A0A8H5NV62), FSUBG_11781 (A0A8H5P2L1), FSUBG_2345 (A0A8H5QCP3)
  a myo-inositol phosphate + H2O = myo-inositol + phosphate [RHEA:24056]
